# Lipid metabolism > fatty acid biosynthesis > endoplasmic reticulum-localized fatty acid elongase (FAE) system > fatty acid elongation complex > 3-ketoacyl-CoA reductase (KCR)

Organism: Brassica oleracea
Source: MapMan bin assignment (PLAZA 5.0)

Genes assigned to this bin (4):
BolC5t31301H, BolC2t08471H, BolC6t39199H, BolC7t42322H

Identifier: 5.1.6.1.1
Parent bin: Lipid metabolism > fatty acid biosynthesis > endoplasmic reticulum-localized fatty acid elongase (FAE) system > fatty acid elongation complex
